Organism: Spirodela polyrhiza
Source: MapMan bin assignment (MapMan store resource 545)

Genes assigned to this bin (1):
- spipo1g0097200

MapMan bin: Photosynthesis > photophosphorylation > cytochrome b6/f complex > assembly > CCB cytochrome b6 maturation system (system IV) > assembly factor (CCB2)
Identifier: 1.1.2.9.1.2
Parent bin: Photosynthesis > photophosphorylation > cytochrome b6/f complex > assembly > CCB cytochrome b6 maturation system (system IV)
